3,4-dihydroxybenzoate biosynthesis in Azotobacter vinelandii DJ

Class: Aromatic compound metabolism. Proteins placed by automatic annotation (unreviewed entries).

Sub-pathway: 3,4-dihydroxybenzoate from 3-dehydroquinate
Step 2 of 2: 3-dehydroshikimate dehydratase (EC 4.2.1.118). Genes: hppD (Avin_38100, C1DS77)
  3-dehydroshikimate = 3,4-dihydroxybenzoate + H2O [RHEA:24848]
